2,5-xylenol and 3,5-xylenol degradation in Minicystis rosea
Subsystem of Minicystis-rosea (paromita98/RECONSTRUCTION-OF-GENOME-SCALE-METABOLIC-MODEL), a genome-scale metabolic model of Minicystis rosea. It holds 18 reactions and 8 genes.

1. 4-Hydroxybenzaldehyde:NADP+ oxidoreductase, EC 1.2.1.7
   H2O + NADP + p-Hydroxybenzaldehyde <-> 2 H+ + NADPH + 4-Hydroxybenzoate  (cytosol)
   Genes: NZ_CP016211_1_2847143_2848453

2. Aromatic alcohol:NAD+ oxidoreductase, EC 1.1.1.90
   NAD + Phenylcarbinol <-> H+ + NADH + Benzaldehyde  (cytosol)
   Genes: NZ_CP016211_1_13302385_13303479

3. benzaldehyde:NADP+ oxidoreductase, EC 1.2.1.7
   H2O + NADP + Benzaldehyde <-> 2 H+ + NADPH + Benzoate  (cytosol)
   Genes: NZ_CP016211_1_2847143_2848453

4. cyclohexanol:NAD+ oxidoreductase, EC 1.1.1.90
   H+ + NADH + Cyclohexanone <-> NAD + Hexalin  (cytosol)
   Genes: NZ_CP016211_1_13302385_13303479

5. Phenylethylalcohol:NAD+ oxidoreductase, EC 1.1.1.90
   NAD + 2-phenylethanol <-> H+ + NADH + alpha-Tolualdehyde  (cytosol)
   Genes: NZ_CP016211_1_3667514_3666414

6. Gentisate:oxygen 1,2-oxidoreductase (decyclizing), EC 1.13.11.4
   O2 + Gentisate -> H+ + Maleylpyruvate  (cytosol)

7. (R)-2-Methylmalate hydro-lyase, EC 4.2.1.35
   D-Citramalate <-> H2O + Citraconate  (cytosol)
   Genes: NZ_CP016211_1_10912864_10911485

8. 4-Hydroxyphenylethanol:NAD+ oxidoreductase, EC 1.1.1.90
   NAD + Tyrosol <-> H+ + NADH + 4-Hydroxyphenylacetaldehyde  (cytosol)
   Genes: NZ_CP016211_1_3667514_3666414

9. p-Cumic alcohol:NAD+ oxidoreductase, EC 1.1.1.90
   NAD + p-Cumic alcohol <-> H+ + NADH + Cuminaldehyde  (cytosol)
   Genes: NZ_CP016211_1_13302385_13303479

10. 4-Methylbenzyl alcohol:NAD+ oxidoreductase, EC 1.1.1.90
   NAD + 4-Tolylcarbinol <-> H+ + NADH + p-Tolualdehyde  (cytosol)
   Genes: NZ_CP016211_1_13302385_13303479

11. p-Methylbenzaldehyde:NADP+ oxidoreductase, EC 1.2.1.7
   H2O + NADP + p-Tolualdehyde <-> 2 H+ + NADPH + Toluate  (cytosol)
   Genes: NZ_CP016211_1_15299171_15297720 or NZ_CP016211_1_15517310_15515865 or NZ_CP016211_1_2847143_2848453 or NZ_CP016211_1_3965251_3966504 or NZ_CP016211_1_6107594_6108952

12. Benzaldehyde dehydrogenase, EC 1.2.1.7
   H2O + NAD + p-Tolualdehyde <-> 2 H+ + NADH + Toluate  (cytosol)
   Genes: NZ_CP016211_1_2847143_2848453

13. Benzyl alcohol dehydrogenase, EC 1.1.1.90
   NAD + 3-methylbenzylalcohol <-> H+ + NADH + m-Tolualdehyde  (cytosol)
   Genes: NZ_CP016211_1_13302385_13303479

14. rxn03935, EC 1.2.1.7
   H2O + NADP + m-Tolualdehyde <-> 2 H+ + NADPH + m-toluate  (cytosol)
   Genes: NZ_CP016211_1_15299171_15297720 or NZ_CP016211_1_15517310_15515865 or NZ_CP016211_1_2847143_2848453 or NZ_CP016211_1_3965251_3966504 or NZ_CP016211_1_6107594_6108952

15. Benzaldehyde dehydrogenase, EC 1.2.1.7
   H2O + NAD + m-Tolualdehyde <-> 2 H+ + NADH + m-toluate  (cytosol)
   Genes: NZ_CP016211_1_2847143_2848453

16. rxn03650, EC 1.1.1.90
   NAD + 2-Methylbenzyl alcohol <-> H+ + NADH + o-Tolualdehyde  (cytosol)
   Genes: NZ_CP016211_1_13302385_13303479

17. rxn03934, EC 1.2.1.7
   H2O + NADP + o-Tolualdehyde <-> 2 H+ + NADPH + o-Toluate  (cytosol)
   Genes: NZ_CP016211_1_15299171_15297720 or NZ_CP016211_1_15517310_15515865 or NZ_CP016211_1_2847143_2848453 or NZ_CP016211_1_3965251_3966504 or NZ_CP016211_1_6107594_6108952

18. 3-hydroxybenzaldehyde:NADP+ oxidoreductase, EC 1.2.1.7
   H2O + NADP + 3-Hydroxybenzaldehyde <-> 2 H+ + NADPH + 3-Hydroxybenzoate  (cytosol)
   Genes: NZ_CP016211_1_2847143_2848453